AGORA2 Peptoniphilus lacrimalis 315 B: Glycolysis/gluconeogenesis
Organism: Peptoniphilus lacrimalis 315 B
15 reactions and 24 genes.
Reactions are grouped by the subsystem they have in other AGORA2 strains.

1. alcohol dehydrogenase (ethanol) (ALCD2x), EC 1.1.1.1, 1.1.1.71
   Ethanol + Nicotinamide adenine dinucleotide <=> Acetaldehyde + proton + Nicotinamide adenine dinucleotide - reduced  (cytoplasm)
   Genes: WP_004825219.1 or WP_004825219.1
   Rhea 25293; KEGG R00754; MetaNetX MNXR95725

2. Enolase (ENO), EC 4.2.1.11
   D-Glycerate 2-phosphate <=> Water + Phosphoenolpyruvate  (cytoplasm)
   Genes: 596330.3.430_3.peg
   Rhea 10167; KEGG R00658; MetaNetX MNXR97932

3. Pyruvate Kinase (PYK), EC 2.7.1.40
   ADP + proton + Phosphoenolpyruvate => ATP + Pyruvate  (cytoplasm)
   Genes: 596330.3.836_36.peg
   Rhea 18160; KEGG R00200; MetaNetX MNXR103371

4. L-Lactate Dehydrogenase (LDH_L), EC 1.1.1.27
   L-lactate + Nicotinamide adenine dinucleotide <=> proton + Nicotinamide adenine dinucleotide - reduced + Pyruvate  (cytoplasm)
   Genes: WP_004824449.1 or WP_004825258.1 or HMPREF0628_RS02615 or HMPREF0628_RS04650 or WP_004824449.1 or WP_004825258.1 or HMPREF0628_RS02615 or HMPREF0628_RS04650
   Rhea 23447; KEGG R00703; MetaNetX MNXR101040

5. phosphoenolpyruvate synthase (PPS), EC 2.7.9.2
   ATP + Water + Pyruvate => AMP + 2 proton + Phosphoenolpyruvate + hydrogenphosphate  (cytoplasm)
   Genes: HMPREF0628_RS05125 or WP_004825139.1 or WP_004825612.1 or HMPREF0628_RS04575
   MetaNetX MNXR4414

6. fructose-1-phosphate kinase (FRUK), EC 2.7.1.56
   ATP + D-Fructose 1-phosphate => ADP + D-Fructose 1,6-bisphosphate + proton  (cytoplasm)
   Genes: HMPREF0628_RS05155 and HMPREF0628_RS05155
   MetaNetX MNXR2301

7. Fructose-Bisphosphate Aldolase (FBA), EC 4.1.2.13
   D-Fructose 1,6-bisphosphate <=> Dihydroxyacetone phosphate + Glyceraldehyde 3-phosphate  (cytoplasm)
   Genes: 596330.3.1558_4.peg
   Rhea 14732; KEGG R01068; MetaNetX MNXR99459

8. Triose-Phosphate Isomerase (TPI), EC 5.3.1.1
   Dihydroxyacetone phosphate <=> Glyceraldehyde 3-phosphate  (cytoplasm)
   Genes: 596330.3.428_45.peg
   KEGG R01015; MetaNetX MNXR104918

9. Glyceraldehyde-3-Phosphate Dehydrogenase (GAPD), EC 1.2.1.12, 1.2.1.59
   Glyceraldehyde 3-phosphate + Nicotinamide adenine dinucleotide + hydrogenphosphate <=> 3-Phospho-D-glyceroyl phosphate + proton + Nicotinamide adenine dinucleotide - reduced  (cytoplasm)
   Genes: 596330.3.414_11.peg
   Rhea 10303; KEGG R01061; MetaNetX MNXR100040

10. Phosphoglycerate Kinase (PGK), EC 2.7.2.3
   3-Phospho-D-glycerate + ATP <=> 3-Phospho-D-glyceroyl phosphate + ADP  (cytoplasm)
   Genes: 596330.3.427_30.peg
   Rhea 14804; KEGG R01512; MetaNetX MNXR102538

11. Fructose-Bisphosphatase (FBP), EC 3.1.3.11
   D-Fructose 1,6-bisphosphate + Water => D-Fructose 6-phosphate + hydrogenphosphate  (cytoplasm)
   Genes: 596330.3.327_10.peg
   MetaNetX MNXR99465

12. Phosphofructokinase (PFK), EC 2.7.1.11
   ATP + D-Fructose 6-phosphate => ADP + D-Fructose 1,6-bisphosphate + proton  (cytoplasm)
   Genes: 596330.3.835_22.peg
   MetaNetX MNXR102507

13. Phosphofructokinase (PFK_2), EC 2.7.1.11
   ATP + D-Tagatose 6-phosphate => ADP + proton + D-Tagatose 1,6-biphosphate  (cytoplasm)
   Genes: (HMPREF0628_RS05155 and HMPREF0628_RS05155) or WP_004825093.1 or HMPREF0628_RS04290 or WP_004825815.1
   MetaNetX MNXR4173

14. Phosphoglycerate Mutase (PGM), EC 5.4.2.1, 5.4.2.11, 5.4.2.12
   D-Glycerate 2-phosphate <=> 3-Phospho-D-glycerate  (cytoplasm)
   Genes: HMPREF0628_RS02135 or WP_004824255.1
   Rhea 15904; KEGG R01518; MetaNetX MNXR102547

15. Phosphoglucomutase (PGMT), EC 5.4.2.2, 5.4.2.5, 5.4.2.8
   D-Glucose 1-phosphate <=> D-Glucose 6-phosphate  (cytoplasm)
   Genes: WP_004825589.1
   KEGG R08639; MetaNetX MNXR102548

Genes: WP_004825219.1, 596330.3.430_3.peg, 596330.3.1558_4.peg, 596330.3.327_10.peg, HMPREF0628_RS05155, 596330.3.414_11.peg, WP_004824449.1, WP_004825258.1, HMPREF0628_RS02615, HMPREF0628_RS04650, 596330.3.835_22.peg, WP_004825093.1, HMPREF0628_RS04290, WP_004825815.1, 596330.3.427_30.peg, HMPREF0628_RS02135, WP_004824255.1, WP_004825589.1, HMPREF0628_RS05125, WP_004825139.1, WP_004825612.1, HMPREF0628_RS04575, 596330.3.836_36.peg, 596330.3.428_45.peg